16bestgem Nannochloropsis gaditana: D-myo-inositol (1,3,4)-trisphosphate biosynthesis
Organism: Microchloropsis gaditana
3 reactions and 10 genes.

reaction | equation | compartment | EC | gene rule | PMID
ATP:1D-myo-inositol-1,4,5-trisphosphate 3-phosphotransferase | D-myo-inositol (1,4,5)-trisphosphate + ATP => H+ + D-myo-inositol (1,3,4,5)-tetrakisphosphate + ADP | cytosol | - | Naga_100064g19 | -
D-myo-Inositol 1,3,4,5-tetrakisphosphate 3-phosphohydrolase | D-myo-inositol (1,3,4,5)-tetrakisphosphate + H2O => D-myo-inositol (1,4,5)-trisphosphate + phosphate | cytosol | - | (Naga_100004g164) or (Naga_100198g12 and Naga_100198g3 and Naga_100198g4 and Naga_100164g1) | -
putative inositol polyphosphate-5-phosphatase inp51p | D-myo-inositol (1,3,4,5)-tetrakisphosphate + H2O => D-myo-inositol (1,3,4)-trisphosphate + phosphate | cytosol | - | (Naga_101460g1) or (Naga_100058g10) or (Naga_100007g108) or (Naga_100206g1) | -

Genes: Naga_100064g19, Naga_100004g164, Naga_100198g12, Naga_100198g3, Naga_100198g4, Naga_100164g1, Naga_101460g1, Naga_100058g10, Naga_100007g108, Naga_100206g1